Organism: Rhagologus leucostigma. Proteins placed by automatic annotation (unreviewed entries).

Sub-pathway: hypotaurine from L-cysteine
Step 1 of 2: cysteine dioxygenase (EC 1.13.11.20). Genes: Cdo1 (RHALEU_R01257, A0A7K8C383)
  L-cysteine + O2 = 3-sulfino-L-alanine + H(+) [RHEA:20441]

Pathway: taurine biosynthesis (organosulfur biosynthesis) in Rhagologus leucostigma.
